MapMan bin: Protein modification > phosphorylation > protein tyrosine phosphatase (PTP) superfamily > classical PTP phosphatase
Species: Ananas comosus
Database: MapMan bin assignment (PLAZA 5.0)
Identifier: 18.4.24.1
Parent bin: Protein modification > phosphorylation > protein tyrosine phosphatase (PTP) superfamily

Genes assigned to this bin (1):
- LOC109723138 (protein-tyrosine-phosphatase PTP1)
